MapMan bin: Protein modification > lipidation > Cys-linked S-acylation > group-B protein S-acyltransferase activities > protein S-acyltransferase
Species: Oryza sativa Japonica Group
Database: MapMan bin assignment (MapMan store resource 541)
Identifier: 18.3.3.2.4
Parent bin: Protein modification > lipidation > Cys-linked S-acylation > group-B protein S-acyltransferase activities

Genes assigned to this bin (1):
- LOC4332408 (uncharacterized LOC4332408)
